One subsystem of EMBL GEMs Streptomyces davawensis JCM 4913, a genome-scale metabolic model of Streptomyces davawensis JCM 4913: 5 reactions and 4 genes.
The model file names no subsystems; reactions are grouped by the subsystem or pathway that their identifiers have in BiGG, VMH, KEGG or MetaCyc, so a group may be only a fragment of its pathway.

reaction | equation | compartment | EC | gene rule | PMID
Glucan hydrolysis by beta-1,4- and beta-1,3 glucosidase | 3 H2O + Beta-1,3/1,4-glucan (Barley, n=4, Glc beta1->3,4 Glc) → 4 D-Glucose | cytosol | - | WP_015655879.1 or WP_015658422.1 or WP_015661986.1 | -
Glucan hydrolysis by beta-1,4- and beta-1,3 glucosidase | 5 H2O + Beta-1,3/1,4-glucan (Barley, n=6, Glc beta1->3,4 Glc) → 6 D-Glucose | cytosol | - | WP_015655879.1 or WP_015658422.1 or WP_015661986.1 | -
Glucan hydrolysis by beta-1,4- and beta-1,3 glucosidase | 249 H2O + Beta-1,3/1,4-glucan (Barley, n=1500, Glc beta1->3,4 Glc) → 250 Beta-1,3/1,4-glucan (Barley, n=6, Glc beta1->3,4 Glc) | extracellular space | - | WP_015658089.1 | -
Glucan hydrolysis by beta-1,4- and beta-1,3 glucosidase | 309 H2O + Beta-1,3/1,4-glucan (Barley, n=1500, Glc beta1->3,4 Glc) → 180 Beta-1,3/1,4-glucan (Barley, n=4, Glc beta1->3,4 Glc) + 130 Beta-1,3/1,4-glucan (Barley, n=6, Glc beta1->3,4 Glc) | extracellular space | - | WP_015658089.1 | -
Glucan hydrolysis by beta-1,4- and beta-1,3 glucosidase | 374 H2O + Beta-1,3/1,4-glucan (Barley, n=1500, Glc beta1->3,4 Glc) → 375 Beta-1,3/1,4-glucan (Barley, n=4, Glc beta1->3,4 Glc) | extracellular space | - | WP_015658089.1 | -

Genes: WP_015655879.1, WP_015658422.1, WP_015661986.1, WP_015658089.1

Subsystem: Glucan Metabolism